Organism: Algibacter pectinivorans. Proteins placed by automatic annotation (unreviewed entries).

Member: thymidylate synthase (EC 2.1.1.45). Genes: thyA (SAMN04487987_10435, A0A1I1PLV1)
  dUMP + (6R)-5,10-methylene-5,6,7,8-tetrahydrofolate = 7,8-dihydrofolate + dTMP [RHEA:12104]

Pathway: dTTP biosynthesis (pyrimidine metabolism) in Algibacter pectinivorans.
